# RNA processing > RNA homeostasis > mRNA deadenylation-dependent decay > mRNA deadenylation > CCR4-NOT complex > deadenylase component CCR4

Organism: Chenopodium quinoa
Source: MapMan bin assignment (MapMan store resource 546)

Genes assigned to this bin (6):
- aur62015313-ra
- aur62027751-ra
- aur62027752-ra
- aur62032751-ra
- aur62038517-ra
- aur62038518-ra

Identifier: 16.4.3.1.2.1
Parent bin: RNA processing > RNA homeostasis > mRNA deadenylation-dependent decay > mRNA deadenylation > CCR4-NOT complex
